L-proline biosynthesis in Marinihelvus fidelis

Class: Amino-acid biosynthesis. Proteins placed by automatic annotation (unreviewed entries).

Sub-pathway: L-glutamate 5-semialdehyde from L-glutamate
Step 1 of 2: glutamate 5-kinase (EC 2.7.2.11). Genes: proB (F3N42_03950, A0A5N0TFW5)
  L-glutamate + ATP = L-glutamyl 5-phosphate + ADP [RHEA:14877]
Step 2 of 2: glutamate-5-semialdehyde dehydrogenase (EC 1.2.1.41). Genes: proA (F3N42_03955, A0A5N0TEQ1)
  L-glutamate 5-semialdehyde + phosphate + NADP(+) = L-glutamyl 5-phosphate + NADPH + H(+) [RHEA:19541]

Sub-pathway: L-proline from L-glutamate 5-semialdehyde
Step 1 of 1: pyrroline-5-carboxylate reductase (EC 1.5.1.2). Genes: proC (F3N42_15275, A0A5N0T3A8)
  L-proline + NAD(+) = (S)-1-pyrroline-5-carboxylate + NADH + 2 H(+) [RHEA:14105]
  L-proline + NADP(+) = (S)-1-pyrroline-5-carboxylate + NADPH + 2 H(+) [RHEA:14109]
